Molybdopterin biosynthesis in Cristinia sonorae

Class: Cofactor biosynthesis. Proteins placed by automatic annotation (unreviewed entries).

Member: molybdopterin molybdotransferase (EC 2.10.1.1); molybdopterin adenylyltransferase (EC 2.7.7.75). Genes: BXZ70DRAFT_945715 (A0A8K0ULJ5)
  adenylyl-molybdopterin + molybdate = Mo-molybdopterin + AMP + H(+) [RHEA:35047]
  molybdopterin + ATP + H(+) = adenylyl-molybdopterin + diphosphate [RHEA:31331]
Member: cyclic pyranopterin monophosphate synthase (EC 4.6.1.17); GTP 3',8-cyclase (EC 4.1.99.22). Genes: BXZ70DRAFT_221329 (A0A8K0ULN0)
  (8S)-3',8-cyclo-7,8-dihydroguanosine 5'-triphosphate = cyclic pyranopterin phosphate + diphosphate [RHEA:49580]
  GTP + AH2 + S-adenosyl-L-methionine = (8S)-3',8-cyclo-7,8-dihydroguanosine 5'-triphosphate + 5'-deoxyadenosine + L-methionine + A + H(+) [RHEA:49576]
Other members. Genes: BXZ70DRAFT_894078 (A0A8K0UMK1)
